A KEGG organism pathway
Organism: Streptomyces explomaris (Prokaryotes > Bacteria > Actinomycetota > Streptomyces)
Derived from the reference map by orthology, which does not show that the pathway is active here.
Only part of this genome's gene assignments is listed here.

Reaction sequence 1 (genes listed for only part of it):
1. L-Glutamate => L-Glutamyl-tRNA(Glu). tRNA(Glu) + L-Glutamate + ATP <=> L-Glutamyl-tRNA(Glu) + Diphosphate + AMP (R05578, EC 6.1.1.17). Catalysed by glutamyl-tRNA synthetase: gltX (SLV14_002284).
2. L-Glutamyl-tRNA(Glu) => (S)-4-Amino-5-oxopentanoate. Reaction R04109.
3. (S)-4-Amino-5-oxopentanoate => 5-Aminolevulinate. 5-Aminolevulinate <=> (S)-4-Amino-5-oxopentanoate (R02272, EC 5.4.3.8). Catalysed by glutamate-1-semialdehyde 2,1-aminomutase: hemL (SLV14_004390).
4. 5-Aminolevulinate => Porphobilinogen. 2 5-Aminolevulinate <=> Porphobilinogen + 2 H2O (R00036, EC 4.2.1.24). Catalysed by porphobilinogen synthase: hemB (SLV14_004371).
5. Porphobilinogen => Hydroxymethylbilane. 4 Porphobilinogen + H2O <=> Hydroxymethylbilane + 4 Ammonia (R00084, EC 2.5.1.61). Catalysed by hydroxymethylbilane synthase: hemC (SLV14_004369), hemC (SLV14_007557).
6. Hydroxymethylbilane => Uroporphyrinogen III. Reaction R03165.
7. Uroporphyrinogen III => Coproporphyrinogen III. Uroporphyrinogen III <=> Coproporphyrinogen III + 4 CO2 (R03197, EC 4.1.1.37). Catalysed by uroporphyrinogen decarboxylase: hemE (SLV14_001882).
8. Coproporphyrinogen III => Protoporphyrinogen IX. Reaction R03220 or R06895.
9. Protoporphyrinogen IX => Protoporphyrin. Protoporphyrinogen IX + 3 Oxygen <=> Protoporphyrin + 3 Hydrogen peroxide (R03222, EC 1.3.3.4). Catalysed by protoporphyrinogen/coproporphyrinogen III oxidase: hemG (SLV14_001878).
10. Protoporphyrin => Heme. Reaction R00310.

Reaction sequence 2 (genes listed for only part of it):
1. L-Glutamyl-tRNA(Glu) => (S)-4-Amino-5-oxopentanoate. Reaction R04109.
2. (S)-4-Amino-5-oxopentanoate => 5-Aminolevulinate. Reaction R02272 (hemL), as in step 3 of reaction sequence 1.
3. 5-Aminolevulinate => Porphobilinogen. Reaction R00036 (hemB), as in step 4 of reaction sequence 1.
4. Porphobilinogen => Hydroxymethylbilane. Reaction R00084 (hemC), as in step 5 of reaction sequence 1.
5. Hydroxymethylbilane => Uroporphyrinogen III. Reaction R03165.
6. Uroporphyrinogen III => Precorrin 2. 2 S-Adenosyl-L-methionine + Uroporphyrinogen III <=> 2 S-Adenosyl-L-homocysteine + Precorrin 2 (R03194, EC 2.1.1.107). Catalysed by uroporphyrin-III C-methyltransferase / precorrin-2 dehydrogenase / sirohydrochlorin ferrochelatase: cobA (SLV14_006428).
7. Precorrin 2 => Sirohydrochlorin. Precorrin 2 + NAD+ <=> Sirohydrochlorin + NADH + H+ (R03947, EC 1.3.1.76). Catalysed by uroporphyrin-III C-methyltransferase / precorrin-2 dehydrogenase / sirohydrochlorin ferrochelatase: cobA.
8. Sirohydrochlorin => Siroheme. Siroheme + 2 H+ <=> Fe2+ + Sirohydrochlorin (R02864, EC 4.99.1.4). Catalysed by uroporphyrin-III C-methyltransferase / precorrin-2 dehydrogenase / sirohydrochlorin ferrochelatase: cobA.

Further reactions:
Cobalt-sirohydrochlorin => Cobalt-factor III. Cobalt-sirohydrochlorin + S-Adenosyl-L-methionine <=> Cobalt-factor III + S-Adenosyl-L-homocysteine (R05808, EC 2.1.1.151). Catalysed by precorrin-2 C20-methyltransferase / precorrin-3B C17-methyltransferase: SLV14_004155.
Cobalt-precorrin 4 => Cobalt-precorrin 5A. Cobalt-precorrin 4 + S-Adenosyl-L-methionine <=> Cobalt-precorrin 5A + S-Adenosyl-L-homocysteine (R05810, EC 2.1.1.271). Catalysed by precorrin-4/cobalt-precorrin-4 C11-methyltransferase: cobM (SLV14_004143).
Cobalt-dihydro-precorrin 6 => Cobalt-precorrin 7. Cobalt-dihydro-precorrin 6 + S-Adenosyl-L-methionine <=> Cobalt-precorrin 7 + S-Adenosyl-L-homocysteine + CO2 (R07774, EC 2.1.1.196). Catalysed by precorrin-6B C5,15-methyltransferase / cobalt-precorrin-6B C5,C15-methyltransferase: cbiE (SLV14_004142), cbiE (SLV14_006426).
Cobalt-precorrin 7 => Cobalt-precorrin 8. Cobalt-precorrin 7 + S-Adenosyl-L-methionine <=> Cobalt-precorrin 8 + S-Adenosyl-L-homocysteine (R07775, EC 2.1.1.289). Catalysed by precorrin-6B C5,15-methyltransferase / cobalt-precorrin-6B C5,C15-methyltransferase: cbiE.
Precorrin 2 => Precorrin 3A. S-Adenosyl-L-methionine + Precorrin 2 <=> S-Adenosyl-L-homocysteine + Precorrin 3A + H+ (R03948, EC 2.1.1.130). Catalysed by precorrin-2 C20-methyltransferase / precorrin-3B C17-methyltransferase: SLV14_004155.
Precorrin 3B => Precorrin 4. S-Adenosyl-L-methionine + Precorrin 3B <=> S-Adenosyl-L-homocysteine + Precorrin 4 (R05180, EC 2.1.1.131). Catalysed by precorrin-2 C20-methyltransferase / precorrin-3B C17-methyltransferase: SLV14_004155.
Precorrin 4 => Precorrin 5. S-Adenosyl-L-methionine + Precorrin 4 <=> S-Adenosyl-L-homocysteine + Precorrin 5 (R05181, EC 2.1.1.133). Catalysed by precorrin-4/cobalt-precorrin-4 C11-methyltransferase: cobM.
Precorrin 6Y => Precorrin 8X. 2 S-Adenosyl-L-methionine + Precorrin 6Y <=> 2 S-Adenosyl-L-homocysteine + Precorrin 8X + CO2 (R05149, EC 2.1.1.132). Catalysed by precorrin-6B C5,15-methyltransferase / cobalt-precorrin-6B C5,C15-methyltransferase: cbiE.
Hydrogenobyrinate a,c diamide => Cob(II)yrinate a,c diamide. Hydrogenobyrinate a,c diamide + Cobalt ion + ATP + H2O <=> Cob(II)yrinate a,c diamide + Orthophosphate + ADP + H+ (R05227, EC 6.6.1.2). Catalysed by cobaltochelatase CobN: cobN (SLV14_004158).
Cob(II)yrinate a,c diamide => Adenosyl cobyrinate a,c diamide. 2 ATP + 2 Cob(II)yrinate a,c diamide + [Reduced NADPH---hemoprotein reductase] <=> 2 Triphosphate + 2 Adenosyl cobyrinate a,c diamide + [Oxidized NADPH---hemoprotein reductase] (R12184, EC 2.5.1.17). Catalysed by cob(I)alamin adenosyltransferase: cobO (SLV14_006049).
Adenosyl cobyrinate hexaamide => Adenosyl cobinamide. ATP + Adenosyl cobyrinate hexaamide + (R)-1-Aminopropan-2-ol <=> ADP + Orthophosphate + Adenosyl cobinamide (R07302, EC 6.3.1.10). Catalysed by adenosylcobinamide-phosphate synthase: SLV14_006052.
Adenosyl cobyrinate hexaamide => Adenosyl cobinamide phosphate. Adenosyl cobyrinate hexaamide + D-1-Aminopropan-2-ol O-phosphate + ATP <=> Adenosyl cobinamide phosphate + ADP + Orthophosphate (R06529, EC 6.3.1.10). Catalysed by adenosylcobinamide-phosphate synthase: SLV14_006052.
Dimethylbenzimidazole => N1-(5-Phospho-alpha-D-ribosyl)-5,6-dimethylbenzimidazole. Nicotinate D-ribonucleotide + Dimethylbenzimidazole <=> Nicotinate + N1-(5-Phospho-alpha-D-ribosyl)-5,6-dimethylbenzimidazole + H+ (R04148, EC 2.4.2.21). Catalysed by nicotinate-nucleotide--dimethylbenzimidazole phosphoribosyltransferase: cobT (SLV14_005754), cobT (SLV14_006427).
Coproporphyrinogen III => Coproporphyrin III. Coproporphyrinogen III + 3 Oxygen <=> Coproporphyrin III + 3 Hydrogen peroxide (R04178, EC 1.3.3.15). Catalysed by protoporphyrinogen/coproporphyrinogen III oxidase: hemG.
Cob(I)yrinate a,c diamide => Adenosyl cobyrinate a,c diamide. Cob(I)yrinate a,c diamide + ATP <=> Adenosyl cobyrinate a,c diamide + Triphosphate (R05220, EC 2.5.1.17). Catalysed by cob(I)alamin adenosyltransferase: cobO.
Uroporphyrinogen I => Coproporphyrinogen I. Uroporphyrinogen I <=> Coproporphyrinogen I + 4 CO2 (R04972, EC 4.1.1.37). Catalysed by uroporphyrinogen decarboxylase: hemE.
Fe2+ => Fe3+. Oxygen + 4 Fe2+ + 4 H+ <=> 4 Fe3+ + 2 H2O (R00078, EC 1.16.3.1). Catalysed by multicopper oxidase: SLV14_005675.
Heme => Heme O. Heme + H2O + trans,trans-Farnesyl diphosphate <=> Heme O + Diphosphate (R07411, EC 2.5.1.141). Catalysed by heme o synthase: SLV14_005999.
Heme O => Heme A. Heme O + H2O + 2 Acceptor <=> Heme A + 2 Reduced acceptor (R07412, EC 1.17.99.9). Catalysed by heme a synthase: SLV14_006002.
Cob(I)alamin => Cobamide coenzyme. ATP + Cob(I)alamin <=> Triphosphate + Cobamide coenzyme (R01492, EC 2.5.1.17). Catalysed by cob(I)alamin adenosyltransferase: cobO.
Cobinamide => Adenosyl cobinamide. ATP + Cobinamide <=> Triphosphate + Adenosyl cobinamide (R07268, EC 2.5.1.17). Catalysed by cob(I)alamin adenosyltransferase: cobO.

This pathway is Porphyrin metabolism - Streptomyces explomaris.
KEGG pathway sexp00860
Class: Metabolism > Metabolism of cofactors and vitamins

Porphyrins are a group of chemical compounds with the backbone ring structure consisting of four linked pyrrole units. Metal complexes of porphyrins, as well as those of corrinoids with the one-carbon shorter ring structure, play important biological roles. They include iron-containing heme, magnesium-containing chlorophyll, nickel-containing coenzyme F430 and cobalt-containing cobamide (such as vitamin B12 coenzyme) as shown in this map.

Modules complete in this genome:
Cobalamin biosynthesis, cobyrinate a,c-diamide => cobalamin (M00122)
